Organism: Mus musculus (translated from human by orthology)
Evidence: text mining, prediction, high-throughput screens or automatic expansion of pathway diagrams; not curated as such by hand

Text-mined or predicted regulation:
- Transcription factors without a cited paper, each regulates transcription of [this gene product]: Ctcf [ARACNe-GTEx, PAZAR, DoRothEA confidence D]; Esr1, Ets1, Fos, Hnf4a, Spi1, Stat1 [PAZAR, DoRothEA confidence D]; Srf [ENCODE-proximal]

Target: Tmem184c
Identifier: Q3TPR7
Protein name: Transmembrane protein 184C